One subsystem of EMBL GEMs Geobacter bemidjiensis Bem, a genome-scale metabolic model of Geobacter bemidjiensis Bem: 20 reactions and 35 genes.
The model file names no subsystems; reactions are grouped by the subsystem or pathway that their identifiers have in BiGG, VMH, KEGG or MetaCyc, so a group may be only a fragment of its pathway.

1. 3-deoxy-D-arabino-heptulosonate 7-phosphate synthetase, EC 2.5.1.54
   D-Erythrose 4-phosphate + H2O + Phosphoenolpyruvate → 2-Dehydro-3-deoxy-D-arabino-heptonate 7-phosphate + Phosphate  (cytosol)
   Genes: WP_012530394.1 or WP_012531153.1 or WP_012531978.1

2. 3-dehydroquinate synthase, EC 4.2.3.4
   2-Dehydro-3-deoxy-D-arabino-heptonate 7-phosphate → 3-Dehydroquinate + Phosphate  (cytosol)
   Genes: WP_012529990.1 or WP_012530251.1

3. 3-dehydroquinate dehydratase, irreversible, EC 4.2.1.10
   3-Dehydroquinate → 3-Dehydroshikimate + H2O  (cytosol)
   Genes: WP_012529993.1

4. Shikimate dehydrogenase, EC 1.1.1.282
   3-Dehydroshikimate + H+ + NADPH ⇌ NADP+ + Shikimate  (cytosol)
   Genes: WP_012531025.1

5. Shikimate kinase, EC 2.7.1.71
   ATP + Shikimate → ADP + H+ + Shikimate 5-phosphate  (cytosol)
   Genes: WP_012528639.1 or WP_012529989.1 or WP_012531076.1

6. 3-phosphoshikimate 1-carboxyvinyltransferase, EC 2.5.1.19
   Phosphoenolpyruvate + Shikimate 5-phosphate ⇌ 5-O-(1-Carboxyvinyl)-3-phosphoshikimate + Phosphate  (cytosol)
   Genes: WP_012531686.1

7. Chorismate synthase, EC 4.2.3.5
   5-O-(1-Carboxyvinyl)-3-phosphoshikimate → Chorismate + Phosphate  (cytosol)
   Genes: WP_012529257.1 or WP_012529988.1

8. Anthranilate synthase, EC 4.1.3.27
   Chorismate + L-Glutamine → Anthranilate + L-Glutamate + H+ + Pyruvate  (cytosol)
   Genes: WP_012530387.1 and WP_012530845.1

9. Anthranilate phosphoribosyltransferase, EC 2.4.2.18
   Anthranilate + 5-Phospho-alpha-D-ribose 1-diphosphate → Diphosphate + N-(5-Phospho-D-ribosyl)anthranilate  (cytosol)
   Genes: WP_012530388.1

10. Phosphoribosylanthranilate isomerase (irreversible), EC 5.3.1.24
   N-(5-Phospho-D-ribosyl)anthranilate → 1-(2-Carboxyphenylamino)-1-deoxy-D-ribulose 5-phosphate  (cytosol)
   Genes: WP_012530392.1

11. Indole-3-glycerol-phosphate synthase, EC 4.1.1.48
   1-(2-Carboxyphenylamino)-1-deoxy-D-ribulose 5-phosphate + H+ → C'-(3-Indolyl)-glycerol 3-phosphate + CO2 + H2O  (cytosol)
   Genes: WP_012530389.1

12. Tryptophan synthase (indoleglycerol phosphate), EC 4.2.1.20
   C'-(3-Indolyl)-glycerol 3-phosphate + L-Serine → Glyceraldehyde 3-phosphate + H2O + L-Tryptophan  (cytosol)
   Genes: (WP_012530390.1 and WP_012531778.1) or (WP_012531750.1 and WP_012531778.1)

13. Phenylalanine transaminase, EC 2.6.1.9
   2-Oxoglutarate + L-Phenylalanine ⇌ L-Glutamate + Phenylpyruvate  (cytosol)
   Genes: WP_012528525.1 or WP_012529062.1 or WP_012529237.1 or WP_012531495.1 or WP_012531715.1

14. Tyrosine transaminase, EC 2.6.1.1, 2.6.1.5, 2.6.1.57
   2-Oxoglutarate + L-Tyrosine ⇌ 3-(4-Hydroxyphenyl)pyruvate + L-Glutamate  (cytosol)
   Genes: WP_012528525.1 or WP_012529062.1 or WP_012529237.1 or WP_012531495.1 or WP_012531715.1

15. Indolepyruvate ferredoxin oxidoreductase (hydroxyphenylpyvurate)
   3-(4-Hydroxyphenyl)pyruvate + CoA + Ferredoxin (oxidized form 4:2) ⇌ CO2 + H+ + 4 Hydroxyphenylacetyl CoA C29H42N7O18P3S + Ferredoxin (reduced form 4:2)  (cytosol)
   Genes: (WP_012530626.1 and WP_012530627.1) or (WP_012531519.1 and WP_012531520.1 and WP_012531522.1 and WP_041262819.1)

16. Indolepyruvate ferredoxin oxidoreductase (phenylpyvurate)
   CoA + Phenylpyruvate + Ferredoxin (oxidized form 4:2) ⇌ CO2 + H+ + Phenylacetyl-CoA + Ferredoxin (reduced form 4:2)  (cytosol)
   Genes: (WP_012530626.1 and WP_012530627.1) or (WP_012531519.1 and WP_012531520.1 and WP_012531522.1 and WP_041262819.1)

17. Indolepyruvate ferredoxin oxidoreductase
   CoA + Indolepyruvate + Ferredoxin (oxidized form 4:2) ⇌ CO2 + H+ + Ferredoxin (reduced form 4:2) + S-2-(indol-3-yl)acetyl-CoA  (cytosol)
   Genes: (WP_012530626.1 and WP_012530627.1) or (WP_012531519.1 and WP_012531520.1 and WP_012531522.1 and WP_041262819.1)

18. Chorismate mutase, EC 5.4.99.5
   Chorismate → Prephenate  (cytosol)
   Genes: WP_012530307.1 or WP_012531688.1

19. Prephenate dehydrogenase, EC 1.3.1.12
   NAD+ + Prephenate → 3-(4-Hydroxyphenyl)pyruvate + CO2 + NADH  (cytosol)
   Genes: WP_012531687.1

20. Prephenate dehydratase, EC 4.2.1.91
   H+ + Prephenate → CO2 + H2O + Phenylpyruvate  (cytosol)
   Genes: WP_012530307.1 or WP_012531688.1

Genes: WP_012530388.1, WP_012530387.1, WP_012530845.1, WP_012530307.1, WP_012531688.1, WP_012529257.1, WP_012529988.1, WP_012530394.1, WP_012531153.1, WP_012531978.1, WP_012529990.1, WP_012530251.1, WP_012529993.1, WP_012530389.1, WP_012530626.1, WP_012530627.1, WP_012531519.1, WP_012531520.1, WP_012531522.1, WP_041262819.1, WP_012528525.1, WP_012529062.1, WP_012529237.1, WP_012531495.1, WP_012531715.1, WP_012531687.1, WP_012530392.1, WP_012531686.1, WP_012531025.1, WP_012528639.1, WP_012529989.1, WP_012531076.1, WP_012530390.1, WP_012531778.1, WP_012531750.1

Subsystem: Tyrosine, Tryptophan, and Phenylalanine Metabolism